S-adenosyl-L-methionine biosynthesis in Caenispirillum bisanense

Class: Amino-acid biosynthesis. Proteins placed by automatic annotation (unreviewed entries).

Sub-pathway: S-adenosyl-L-methionine from L-methionine
Step 1 of 1: methionine adenosyltransferase (EC 2.5.1.6). Genes: metK (SAMN05421508_108257, A0A286GUQ9)
  L-methionine + ATP + H2O = S-adenosyl-L-methionine + phosphate + diphosphate [RHEA:21080]
